Coenzyme metabolism > pyridoxalphosphate biosynthesis > pyridoxal 5'-phosphate synthase complex > glutaminase component
Cucumis sativus, MapMan bin assignment (MapMan store resource 536)

Identifier: 7.7.1.2
Parent bin: Coenzyme metabolism > pyridoxalphosphate biosynthesis > pyridoxal 5'-phosphate synthase complex

Genes assigned to this bin (1):
- csav3_6g013840
